A KEGG organism pathway
Organism: Flavobacterium dauae (Prokaryotes > Bacteria > Bacteroidota > Flavobacterium)
Derived from the reference map by orthology, which does not show that the pathway is active here.

## Reaction sequence 1
1. D-Fructose 6-phosphate <=> D-Mannose 6-phosphate. D-Mannose 6-phosphate <=> D-Fructose 6-phosphate (R00772, EC 5.3.1.8). Catalysed by mannose-6-phosphate isomerase: NU10_04235.
2. D-Mannose 6-phosphate <=> D-Mannose 1-phosphate (R01818, EC 5.4.2.8). Catalysed by phosphomannomutase: glmM (NU10_03355).
3. D-Mannose 1-phosphate <=> GDP-mannose. GTP + D-Mannose 1-phosphate <=> Diphosphate + GDP-mannose (R00885, EC 2.7.7.13). Catalysed by mannose-1-phosphate guanylyltransferase: NU10_12135.

## Reaction sequence 2 (genes listed for only part of it)
1. D-Fructose 6-phosphate => D-Glucosamine 6-phosphate. L-Glutamine + D-Fructose 6-phosphate <=> L-Glutamate + D-Glucosamine 6-phosphate (R00768, EC 2.6.1.16). Catalysed by glutamine---fructose-6-phosphate transaminase (isomerizing): glmS (NU10_00315).
2. D-Glucosamine 6-phosphate <=> alpha-D-Glucosamine 1-phosphate. Reaction R02060. No gene is listed for this step.
3. alpha-D-Glucosamine 1-phosphate => N-Acetyl-alpha-D-glucosamine 1-phosphate. Reaction R05332. No gene is listed for this step.
4. N-Acetyl-alpha-D-glucosamine 1-phosphate => UDP-N-acetyl-alpha-D-glucosamine. Reaction R00416. No gene is listed for this step.
5. UDP-N-acetyl-alpha-D-glucosamine => UDP-N-acetyl-3-(1-carboxyvinyl)-D-glucosamine. Phosphoenolpyruvate + UDP-N-acetyl-alpha-D-glucosamine <=> UDP-N-acetyl-3-(1-carboxyvinyl)-D-glucosamine + Orthophosphate (R00660, EC 2.5.1.7). Catalysed by UDP-N-acetylglucosamine 1-carboxyvinyltransferase: murA (NU10_09090).
6. UDP-N-acetyl-3-(1-carboxyvinyl)-D-glucosamine => UDP-N-acetylmuramate. UDP-N-acetylmuramate + NAD+ <=> UDP-N-acetyl-3-(1-carboxyvinyl)-D-glucosamine + NADH + H+ (R03191, EC 1.3.1.98). Catalysed by UDP-N-acetylmuramate dehydrogenase: murB (NU10_04450). Alternatively: UDP-N-acetylmuramate + NADP+ <=> UDP-N-acetyl-3-(1-carboxyvinyl)-D-glucosamine + NADPH + H+ (R03192, EC 1.3.1.98). Catalysed by UDP-N-acetylmuramate dehydrogenase: murB.

## Further reactions
* 1,6-Anhydro-N-acetyl-beta-muramate => N-Acetylmuramic acid 6-phosphate. ATP + 1,6-Anhydro-N-acetyl-beta-muramate + H2O <=> ADP + N-Acetylmuramic acid 6-phosphate (R12755, EC 2.7.1.170). Catalysed by anhydro-N-acetylmuramic acid kinase: NU10_08335.
* alpha-D-Glucose 6-phosphate <=> D-Glucose 1-phosphate. D-Glucose 1-phosphate <=> alpha-D-Glucose 6-phosphate (R00959, EC 5.4.2.2). Catalysed by phosphoglucomutase: NU10_08280.
* UDP-glucose => UDP-glucuronate. UDP-glucose + H2O + 2 NAD+ <=> UDP-glucuronate + 2 NADH + 2 H+ (R00286, EC 1.1.1.22). Catalysed by UDPglucose 6-dehydrogenase: NU10_04735.
* UDP-glucose <=> UDP-alpha-D-galactose (R00291, EC 5.1.3.2). Catalysed by UDP-glucose 4-epimerase: galE (NU10_04715).
* N-Acetylmuramic acid 6-phosphate <=> N-Acetyl-D-glucosamine 6-phosphate. (R)-Lactate + N-Acetyl-D-glucosamine 6-phosphate <=> N-Acetylmuramic acid 6-phosphate + H2O (R08555, EC 4.2.1.126). Catalysed by N-acetylmuramic acid 6-phosphate etherase: murQ (NU10_05345).
* alpha-D-Glucose 6-phosphate <=> beta-D-Fructose 6-phosphate (R02740, EC 5.3.1.9). Catalysed by glucose-6-phosphate isomerase: pgi (NU10_01150).
* alpha-D-Glucose 6-phosphate <=> D-Fructose 6-phosphate (R13199, EC 5.3.1.9). Catalysed by glucose-6-phosphate isomerase: pgi.
* D-Glucose 1-phosphate => dTDP-glucose. dTTP + D-Glucose 1-phosphate <=> Diphosphate + dTDP-glucose (R02328, EC 2.7.7.24). Catalysed by glucose-1-phosphate thymidylyltransferase: NU10_00790, rfbA (NU10_07250).

The pathway described above: Amino sugar and nucleotide sugar metabolism - Flavobacterium dauae
KEGG pathway fda00520
Class: Metabolism > Glycan biosynthesis and metabolism

## Modules complete in this genome
* GDP-Man biosynthesis, Fru-6P => GDP-Man (M01000)
